CTP biosynthesis via de novo pathway in Eubacterium aggregans

Class: Pyrimidine metabolism. Proteins placed by automatic annotation (unreviewed entries).

Sub-pathway: UDP from UMP (UMPK route)
Step 1 of 1: UMP kinase (EC 2.7.4.22). Genes: pyrH (SAMN04515656_10381, A0A1H3Y5P3)
  UMP + ATP = UDP + ADP [RHEA:24400]

Sub-pathway: CTP from UDP
Step 2 of 2: CTP synthase (glutamine hydrolyzing) (EC 6.3.4.2). Genes: pyrG (SAMN04515656_10873, A0A1H4AH97)
  UTP + L-glutamine + ATP + H2O = CTP + L-glutamate + ADP + phosphate + 2 H(+) [RHEA:26426]
  L-glutamine + H2O = L-glutamate + NH4(+) [RHEA:15889]
  UTP + NH4(+) + ATP = CTP + ADP + phosphate + 2 H(+) [RHEA:16597]
